Proline degradation in Carnobacterium maltaromaticum LMA28

Genome GCF_000317975.2 (Bacilli); 1 of 2 orthologous groups present.

- AdhE, Succinate-semialdehyde dehydrogenase (COG1012; EC 1.2.1.16): BN424_RS02025 (WP_015075440.1, 488 aa), BN424_RS09750 (WP_010054267.1, 869 aa), BN424_RS11135 (WP_010050756.1, 487 aa)
  (1) succinate semialdehyde + NADP(+) + H2O = succinate + NADPH + 2 H(+). (2) succinate semialdehyde + NAD(+) + H2O = succinate + NADH + 2 H(+)
Not found in this genome: PutA (COG0506)
